S-adenosyl-L-methionine biosynthesis in Sedimentibacter saalensis

Class: Amino-acid biosynthesis. Proteins placed by automatic annotation (unreviewed entries).

Sub-pathway: S-adenosyl-L-methionine from L-methionine
Step 1 of 1: methionine adenosyltransferase (EC 2.5.1.6). Genes: metK (LY60_03175, A0A562J4Y9)
  L-methionine + ATP + H2O = S-adenosyl-L-methionine + phosphate + diphosphate [RHEA:21080]
